A KEGG organism pathway
Organism: Endosymbiont of unidentified scaly snail isolate Monju (Prokaryotes > Bacteria > other Gammaproteobacteria > unclassified Gammaproteobacteria)
Genes are placed on KEGG's reference pathway by orthology. The organism may not use every step.

[Genes]
- rpoB (EBS_0176): DNA-directed RNA polymerase subunit beta [K03043; EC 2.7.7.6]
- rpoC (EBS_0177): DNA-directed RNA polymerase subunit beta prim [K03046; EC 2.7.7.6]
- rpoA (EBS_0208): DNA-directed RNA polymerase, alpha subunit [K03040; EC 2.7.7.6]
- rpoZ (EBS_2057): DNA-directed RNA polymerase subunit omega [K03060; EC 2.7.7.6]

This pathway is RNA polymerase - Endosymbiont of unidentified scaly snail isolate Monju.
KEGG pathway enm03020
Class: Genetic Information Processing > Transcription
